Organism: Bos grunniens. Proteins placed by automatic annotation (unreviewed entries).

Member: prostaglandin-E synthase (EC 5.3.99.3). Genes: ENSBGRG00000003401.1 (A0A8B9WD02)
  prostaglandin H2 = prostaglandin E2 [RHEA:12893]
Member: prostaglandin-E synthase (EC 5.3.99.3). Genes: PTGES2 (A0A8C0A8S9)
  prostaglandin H2 = prostaglandin E2 [RHEA:12893]
  prostaglandin H2 = (12S)-hydroxy-(5Z,8E,10E)-heptadecatrienoate + malonaldehyde [RHEA:48644]
Member: prostaglandin-endoperoxide synthase (EC 1.14.99.1). Genes: PTGS1 (A0A8B9XH94)
  (5Z,8Z,11Z,14Z)-eicosatetraenoate + AH2 + 2 O2 = prostaglandin H2 + A + H2O [RHEA:23728]
  (9Z,12Z)-octadecadienoate + AH2 + O2 = (9R)-hydroxy-(10E,12Z)-octadecadienoate + A + H2O [RHEA:75447]
  (9Z,12Z)-octadecadienoate + AH2 + O2 = (13S)-hydroxy-(9Z,11E)-octadecadienoate + A + H2O [RHEA:75451]
  (9Z,12Z)-octadecadienoate + AH2 + O2 = (13R)-hydroxy-(9Z,11E)-octadecadienoate + A + H2O [RHEA:75455]
  (9Z,12Z)-octadecadienoate + AH2 + O2 = (9S)-hydroxy-(10E,12Z)-octadecadienoate + A + H2O [RHEA:75459]
  prostaglandin G2 + AH2 = prostaglandin H2 + A + H2O [RHEA:42600]
  (5Z,8Z,11Z,14Z)-eicosatetraenoate + 2 O2 = prostaglandin G2 [RHEA:42596]
Member: prostaglandin-endoperoxide synthase (EC 1.14.99.1). Genes: PTGS1 (A0A8B9XI09)
  (5Z,8Z,11Z,14Z)-eicosatetraenoate + AH2 + 2 O2 = prostaglandin H2 + A + H2O [RHEA:23728]
  (9Z,12Z)-octadecadienoate + AH2 + O2 = (13S)-hydroxy-(9Z,11E)-octadecadienoate + A + H2O [RHEA:75451]
  (9Z,12Z)-octadecadienoate + AH2 + O2 = (13R)-hydroxy-(9Z,11E)-octadecadienoate + A + H2O [RHEA:75455]
  (9Z,12Z)-octadecadienoate + AH2 + O2 = (9R)-hydroxy-(10E,12Z)-octadecadienoate + A + H2O [RHEA:75447]
  (9Z,12Z)-octadecadienoate + AH2 + O2 = (9S)-hydroxy-(10E,12Z)-octadecadienoate + A + H2O [RHEA:75459]
  prostaglandin G2 + AH2 = prostaglandin H2 + A + H2O [RHEA:42600]
  (5Z,8Z,11Z,14Z)-eicosatetraenoate + 2 O2 = prostaglandin G2 [RHEA:42596]
Member: prostaglandin-endoperoxide synthase (EC 1.14.99.1). Genes: PTGS2 (A0A8B9Y746)
  (9Z,12Z)-octadecadienoate + AH2 + O2 = (9R)-hydroxy-(10E,12Z)-octadecadienoate + A + H2O [RHEA:75447]
  (9Z,12Z)-octadecadienoate + AH2 + O2 = (13S)-hydroxy-(9Z,11E)-octadecadienoate + A + H2O [RHEA:75451]
  (9Z,12Z)-octadecadienoate + AH2 + O2 = (13R)-hydroxy-(9Z,11E)-octadecadienoate + A + H2O [RHEA:75455]
  (9Z,12Z)-octadecadienoate + AH2 + O2 = (9S)-hydroxy-(10E,12Z)-octadecadienoate + A + H2O [RHEA:75459]
  (5Z,8Z,11Z,14Z)-eicosatetraenoate + AH2 + 2 O2 = prostaglandin H2 + A + H2O [RHEA:23728]
  (5Z,8Z,11Z,14Z)-eicosatetraenoate + 2 O2 = prostaglandin G2 [RHEA:42596]
  prostaglandin G2 + AH2 = prostaglandin H2 + A + H2O [RHEA:42600]
  (5S)-hydroxy-(6E,8Z,11Z,14Z)-eicosatetraenoate + AH2 + O2 = (5S,15S)-dihydroxy-(6E,8Z,11Z,13E)-eicosatetraenoate + A + H2O [RHEA:48808]
  (5Z,8Z,11Z,14Z)-eicosatetraenoate + AH2 + O2 = (15R)-hydroxy-(5Z,8Z,11Z,13E)-eicosatetraenoate + A + H2O [RHEA:50856]
  (5Z,8Z,11Z,14Z)-eicosatetraenoate + O2 = (15R)-hydroperoxy-(5Z,8Z,11Z,13E)-eicosatetraenoate [RHEA:42284]
  (5Z,8Z,11Z,14Z,17Z)-eicosapentaenoate + 2 O2 = prostaglandin G3 [RHEA:50444]
  prostaglandin G3 + AH2 = prostaglandin H3 + A + H2O [RHEA:50448]
  2-(5Z,8Z,11Z,14Z)-eicosatetraenoyl-sn-glycero-3-phosphocholine + AH2 + O2 = 2-[(15S)-hydroxy-(5Z,8Z,11Z,13E)-eicosatetraenoyl]-sn-glycero-3-phosphocholine + A + H2O [RHEA:53684]
  (8Z,11Z,14Z)-eicosatrienoate + 2 O2 = prostaglandin G1 [RHEA:50424]
  (4Z,7Z,10Z,13Z,16Z,19Z)-docosahexaenoate + AH2 + O2 = 17R-hydroxy-(4Z,7Z,10Z,13Z,15E,19Z)-docosahexaenoate + A + H2O [RHEA:48816]
  (5S)-hydroxy-(6E,8Z,11Z,14Z)-eicosatetraenoate + AH2 + O2 = (5S,15R)-dihydroxy-(6E,8Z,11Z,13E)-eicosatetraenoate + A + H2O [RHEA:48812]
  (5Z,8Z,11Z,14Z)-eicosatetraenoate + AH2 + O2 = (11R)-hydroxy-(5Z,8Z,12E,14Z)-eicosatetraenoate + A + H2O [RHEA:50852]
  (5Z,8Z,11Z,14Z,17Z)-eicosapentaenoate + AH2 + O2 = (15R)-hydroxy-(5Z,8Z,11Z,13E,17Z)-eicosapentaenoate + A + H2O [RHEA:48840]
  prostaglandin G1 + AH2 = prostaglandin H1 + A + H2O [RHEA:50432]
  2-(5Z,8Z,11Z,14Z)-eicosatetraenoyl-sn-glycero-3-phosphocholine + AH2 + O2 = 2-[(15R)-hydroxy-(5Z,8Z,11Z,13E)-eicosatetraenoyl]-sn-glycero-3-phosphocholine + A + H2O [RHEA:53680]
  2-glyceryl-prostaglandin G2 + AH2 = 2-glyceryl-prostaglandin H2 + A + H2O [RHEA:45292]
  (9Z,12Z)-octadecadienoate + AH2 + O2 = 13-hydroxy-(9Z,11E)-octadecadienoate + A + H2O [RHEA:50860]
  (4Z,7Z,10Z,13Z,16Z,19Z)-docosahexaenoate + AH2 + O2 = 13-hydroxy-(4Z,7Z,10Z,14E,16Z,19Z)-docosahexaenoate + A + H2O [RHEA:48820]
  2-(5Z,8Z,11Z,14Z-eicosatetraenoyl)-glycerol + 2 O2 = 2-glyceryl-prostaglandin G2 [RHEA:45288]
  2-(prostaglandin G2)-sn-glycero-3-phosphoethanolamine + AH2 = 2-(prostaglandin H2)-sn-glycero-3-phosphoethanolamine + A + H2O [RHEA:54208]
  2-(prostaglandin G2)-sn-glycero-3-phosphocholine + AH2 = 2-(prostaglandin H2)-sn-glycero-3-phosphocholine + A + H2O [RHEA:54216]
  2-(5Z,8Z,11Z,14Z)-eicosatetraenoyl-sn-glycero-3-phosphocholine + AH2 + O2 = 2-[(11R)-hydroxy-(5Z,8Z,12E,14Z)-eicosatetraenoyl]-sn-glycero-3-phosphocholine + A + H2O [RHEA:53676]
  (15S)-hydroperoxy-(5Z,8Z,11Z,13E)-eicosatetraenoate + AH2 = (15S)-hydroxy-(5Z,8Z,11Z,13E)-eicosatetraenoate + A + H2O [RHEA:48856]
  (5Z,8Z,11Z,14Z,17Z)-eicosapentaenoate + AH2 + O2 = (11R)-hydroxy-(5Z,8Z,12E,14Z,17Z)-eicosapentaenoate + A + H2O [RHEA:50848]
  2-(5Z,8Z,11Z,14Z)-eicosatetraenoyl-sn-glycero-3-phosphoethanolamine + 2 O2 = 2-(prostaglandin G2)-sn-glycero-3-phosphoethanolamine [RHEA:54204]
  (5S)-hydroxy-(6E,8Z,11Z,14Z)-eicosatetraenoate + AH2 + O2 = (5S,11R)-dihydroxy-(6E,8Z,12E,14Z)-eicosatetraenoate + A + H2O [RHEA:48804]
  (5Z,8Z,11Z,14Z,17Z)-eicosapentaenoate + AH2 + O2 = (15S)-hydroxy-(5Z,8Z,11Z,13E,17Z)-eicosapentaenoate + A + H2O [RHEA:50196]
  (9Z,12Z)-octadecadienoate + AH2 + O2 = 9-hydroxy-(10E,12Z)-octadecadienoate + A + H2O [RHEA:50864]
  (5Z,8Z,11Z,14Z,17Z)-eicosapentaenoate + AH2 + O2 = (18R)-hydroxy-(5Z,8Z,11Z,14Z,16E)-eicosapentaenoate + A + H2O [RHEA:48836]
  (7Z,10Z,13Z,16Z,19Z)-docosapentaenoate + AH2 + O2 = 13R-hydroxy-(7Z,10Z,14E,16Z,19Z)-docosapentaenoate + A + H2O [RHEA:48852]
  (5Z,8Z,11Z,14Z)-eicosatetraenoate + O2 = 11R-hydroperoxy-(5Z,8Z,12E,14Z)-eicosatetraenoate [RHEA:42280]
  (5Z,8Z,11Z,14Z,17Z)-eicosapentaenoate + AH2 + O2 = (18S)-hydroxy-(5Z,8Z,11Z,14Z,16E)-eicosapentaenoate + A + H2O [RHEA:50200]
  2-(5Z,8Z,11Z,14Z)-eicosatetraenoyl-sn-glycero-3-phosphocholine + 2 O2 = 2-(prostaglandin G2)-sn-glycero-3-phosphocholine [RHEA:54212]
Member: prostaglandin-endoperoxide synthase (EC 1.14.99.1). Genes: PTGS1 (A0A8B9XHT2)
  (9Z,12Z)-octadecadienoate + AH2 + O2 = (13S)-hydroxy-(9Z,11E)-octadecadienoate + A + H2O [RHEA:75451]
  (9Z,12Z)-octadecadienoate + AH2 + O2 = (13R)-hydroxy-(9Z,11E)-octadecadienoate + A + H2O [RHEA:75455]
  (9Z,12Z)-octadecadienoate + AH2 + O2 = (9S)-hydroxy-(10E,12Z)-octadecadienoate + A + H2O [RHEA:75459]
  (9Z,12Z)-octadecadienoate + AH2 + O2 = (9R)-hydroxy-(10E,12Z)-octadecadienoate + A + H2O [RHEA:75447]
  (5Z,8Z,11Z,14Z)-eicosatetraenoate + AH2 + 2 O2 = prostaglandin H2 + A + H2O [RHEA:23728]
  prostaglandin G2 + AH2 = prostaglandin H2 + A + H2O [RHEA:42600]
  (5Z,8Z,11Z,14Z)-eicosatetraenoate + 2 O2 = prostaglandin G2 [RHEA:42596]

Pathway: prostaglandin biosynthesis (lipid metabolism) in Bos grunniens.
